Reactions with no subsystem in Flavobacterium frigidarium (part 2 of 3)
Subsystem of Flavobacterium_frigidarium_A8_bc54__testmultiplegenomes.RAST.fbamodel (TheMEMOLab/SalmonMicrobialGenomeAtlas_SMGA), a genome-scale metabolic model of Flavobacterium frigidarium. It holds 306 reactions and 307 genes.

111. CDP-diacylglycerol synthetase (n-C16:0) (rxn08309_c0), EC 2.7.7.41
   CTP + 1,2-dihexadecanoyl-sn-glycerol 3-phosphate => PPi + H+ + CDP-1,2-dihexadecanoylglycerol  (cytosol_0)
   Genes: Flavobacterium_frigidarium_A8_bc54__testmultiplegenomes.RAST.CDS.3996

112. Phosphatidylserine syntase (n-C16:0) (rxn09208_c0), EC 2.7.8.8
   L-Serine + CDP-1,2-dihexadecanoylglycerol => CMP + 2 H+ + phosphatidylserine dihexadecanoyl  (cytosol_0)
   Genes: Flavobacterium_frigidarium_A8_bc54__testmultiplegenomes.RAST.CDS.1784 or Flavobacterium_frigidarium_A8_bc54__testmultiplegenomes.RAST.CDS.1785

113. Phosphatidylserine decarboxylase (n-C16:0) (rxn09200_c0), EC 4.1.1.65
   2 H+ + phosphatidylserine dihexadecanoyl => CO2 + phosphatidylethanolamine dihexadecanoyl  (cytosol_0)
   Genes: Flavobacterium_frigidarium_A8_bc54__testmultiplegenomes.RAST.CDS.3997

114. palmitoyl-1-acylglycerol-3-phosphate O-acyltransferase (rxn10211_c0), EC 2.3.1.51
   Palmitoyl-CoA + 1-hexadecanoyl-sn-glycerol 3-phosphate => CoA + 1,2-dihexadecanoyl-sn-glycerol 3-phosphate  (cytosol_0)
   Genes: Flavobacterium_frigidarium_A8_bc54__testmultiplegenomes.RAST.CDS.488

115. Lysophospholipase L1 (2-acylglycerophosphotidate, n-C14:0) (periplasm) (rxn08797_c0), EC 3.1.1.5
   H2O + 1-tetradecanoyl-sn-glycerol 3-phosphate <=> H+ + Glycerol-3-phosphate + Myristic acid  (cytosol_0)
   Genes: Flavobacterium_frigidarium_A8_bc54__testmultiplegenomes.RAST.CDS.3682

116. Phospholipase A1 (phosphatidylethanolamine, n-C14:0) (periplasm) (rxn09131_c0), EC 3.1.1.32
   H2O + phosphatidylethanolamine ditetradecanoyl <=> H+ + Myristic acid + 2-Acyl-sn-glycero-3-phosphoethanolamine tetradecanoyl  (cytosol_0)
   Genes: Flavobacterium_frigidarium_A8_bc54__testmultiplegenomes.RAST.CDS.3962 or Flavobacterium_frigidarium_A8_bc54__testmultiplegenomes.RAST.CDS.3960

117. Phospholipase A2 (phosphatidate, n-C14:0) (periplasm) (rxn09145_c0), EC 3.1.1.4
   H2O + 1,2-ditetradecanoyl-sn-glycerol 3-phosphate <=> 2 H+ + Myristic acid + 1-tetradecanoyl-sn-glycerol 3-phosphate  (cytosol_0)
   Genes: Flavobacterium_frigidarium_A8_bc54__testmultiplegenomes.RAST.CDS.3962 or Flavobacterium_frigidarium_A8_bc54__testmultiplegenomes.RAST.CDS.3960

118. 1-tetradecanoyl-sn-glycerol 3-phosphate O-acyltransferase (n-C14:0) (rxn08084_c0), EC 2.3.1.51
   H+ + Myristoyl-ACP + 1-tetradecanoyl-sn-glycerol 3-phosphate => ACP + 1,2-ditetradecanoyl-sn-glycerol 3-phosphate  (cytosol_0)
   Genes: (Flavobacterium_frigidarium_A8_bc54__testmultiplegenomes.RAST.CDS.1005 or Flavobacterium_frigidarium_A8_bc54__testmultiplegenomes.RAST.CDS.982) or Flavobacterium_frigidarium_A8_bc54__testmultiplegenomes.RAST.CDS.488

119. CDP-diacylglycerol synthetase (n-C14:0) (rxn08307_c0), EC 2.7.7.41
   CTP + 1,2-ditetradecanoyl-sn-glycerol 3-phosphate => PPi + H+ + CDP-1,2-ditetradecanoylglycerol  (cytosol_0)
   Genes: Flavobacterium_frigidarium_A8_bc54__testmultiplegenomes.RAST.CDS.3996

120. Phospholipase A1 (phosphatidylglycerol, n-C18:1) (periplasm) (rxn09143_c0), EC 3.1.1.32
   H2O + Phosphatidylglycerol dioctadec-11-enoyl <=> H+ + octadecenoate + 2-Acyl-sn-glycero-3-phosphoglycerol octadec-11-enoyl  (cytosol_0)
   Genes: Flavobacterium_frigidarium_A8_bc54__testmultiplegenomes.RAST.CDS.3960 or Flavobacterium_frigidarium_A8_bc54__testmultiplegenomes.RAST.CDS.3962

121. Phospholipase A1 (phosphatidate, n-C18:1) (periplasm) (rxn09129_c0), EC 3.1.1.32
   H2O + 1,2-dioctadec-11-enoyl-sn-glycerol 3-phosphate <=> H+ + octadecenoate + 2-octadec-11-enoyl-sn-glycerol 3-phosphate  (cytosol_0)
   Genes: Flavobacterium_frigidarium_A8_bc54__testmultiplegenomes.RAST.CDS.3962 or Flavobacterium_frigidarium_A8_bc54__testmultiplegenomes.RAST.CDS.3960

122. Phospholipase A2 (phosphatidylglycerol, n-C18:1) (periplasm) (rxn09164_c0), EC 3.1.1.4
   H2O + Phosphatidylglycerol dioctadec-11-enoyl <=> H+ + octadecenoate + 1-Acyl-sn-glycero-3-phosphoglycerol octadec-11-enoyl  (cytosol_0)
   Genes: Flavobacterium_frigidarium_A8_bc54__testmultiplegenomes.RAST.CDS.3962 or Flavobacterium_frigidarium_A8_bc54__testmultiplegenomes.RAST.CDS.3960

123. Phospholipase A1 (phosphatidylethanolamine, n-C18:1) (periplasm) (rxn09136_c0), EC 3.1.1.32
   H2O + phosphatidylethanolamine dioctadec-11-enoyl <=> H+ + octadecenoate + 2-Acyl-sn-glycero-3-phosphoethanolamine octadec-11-enoyl  (cytosol_0)
   Genes: Flavobacterium_frigidarium_A8_bc54__testmultiplegenomes.RAST.CDS.3962 or Flavobacterium_frigidarium_A8_bc54__testmultiplegenomes.RAST.CDS.3960

124. Phospholipase A2 (phosphatidate, n-C18:1) (periplasm) (rxn09150_c0), EC 3.1.1.4
   H2O + 1,2-dioctadec-11-enoyl-sn-glycerol 3-phosphate <=> H+ + octadecenoate + 1-octadec-11-enoyl-sn-glycerol 3-phosphate  (cytosol_0)
   Genes: Flavobacterium_frigidarium_A8_bc54__testmultiplegenomes.RAST.CDS.3962 or Flavobacterium_frigidarium_A8_bc54__testmultiplegenomes.RAST.CDS.3960

125. fatty-acid--CoA ligase (octadecenoate) (rxn09448_c0)
   ATP + CoA + octadecenoate => PPi + AMP + Octadecenoyl-CoA  (cytosol_0)
   Genes: Flavobacterium_frigidarium_A8_bc54__testmultiplegenomes.RAST.CDS.2299 or Flavobacterium_frigidarium_A8_bc54__testmultiplegenomes.RAST.CDS.2298

126. 1-octadec-7-enoyl-sn-glycerol 3-phosphate O-acyltransferase (n-C18:1) (rxn08089_c0), EC 2.3.1.51
   H+ + Octadecenoyl-ACP + 1-octadec-11-enoyl-sn-glycerol 3-phosphate => ACP + 1,2-dioctadec-11-enoyl-sn-glycerol 3-phosphate  (cytosol_0)
   Genes: (Flavobacterium_frigidarium_A8_bc54__testmultiplegenomes.RAST.CDS.1005 or Flavobacterium_frigidarium_A8_bc54__testmultiplegenomes.RAST.CDS.982) or Flavobacterium_frigidarium_A8_bc54__testmultiplegenomes.RAST.CDS.488

127. diacylglycerol kinase (n-C18:1) (rxn08300_c0), EC 2.7.1.107
   ATP + 1,2-Diacyl-sn-glycerol dioctadec-11-enoyl <=> ADP + 1,2-dioctadec-11-enoyl-sn-glycerol 3-phosphate  (cytosol_0)
   Genes: Flavobacterium_frigidarium_A8_bc54__testmultiplegenomes.RAST.CDS.2438

128. CDP-diacylglycerol synthetase (n-C18:1) (rxn08312_c0), EC 2.7.7.41
   CTP + 1,2-dioctadec-11-enoyl-sn-glycerol 3-phosphate => PPi + H+ + CDP-1,2-dioctadec-11-enoylglycerol  (cytosol_0)
   Genes: Flavobacterium_frigidarium_A8_bc54__testmultiplegenomes.RAST.CDS.3996

129. Phosphatidylserine syntase (n-C18:1) (rxn09211_c0), EC 2.7.8.8
   L-Serine + CDP-1,2-dioctadec-11-enoylglycerol => CMP + 2 H+ + phosphatidylserine dioctadec-11-enoyl  (cytosol_0)
   Genes: Flavobacterium_frigidarium_A8_bc54__testmultiplegenomes.RAST.CDS.1784 or Flavobacterium_frigidarium_A8_bc54__testmultiplegenomes.RAST.CDS.1785

130. Phosphatidylserine decarboxylase (n-C18:1) (rxn09203_c0), EC 4.1.1.65
   2 H+ + phosphatidylserine dioctadec-11-enoyl => CO2 + phosphatidylethanolamine dioctadec-11-enoyl  (cytosol_0)
   Genes: Flavobacterium_frigidarium_A8_bc54__testmultiplegenomes.RAST.CDS.3997

131. Phospholipase A1 (phosphatidylethanolamine, n-C14:1) (periplasm) (rxn09132_c0), EC 3.1.1.32
   H2O + phosphatidylethanolamine ditetradec-7-enoyl => H+ + tetradecenoate + 2-Acyl-sn-glycero-3-phosphoethanolamine tetradec-7-enoyl  (cytosol_0)
   Genes: Flavobacterium_frigidarium_A8_bc54__testmultiplegenomes.RAST.CDS.3960 or Flavobacterium_frigidarium_A8_bc54__testmultiplegenomes.RAST.CDS.3962

132. Lysophospholipase L2 (2-acylglycerophosphoethanolamine, n-C14:1) (rxn08840_c0), EC 3.1.1.5
   H2O + 2-Acyl-sn-glycero-3-phosphoethanolamine tetradec-7-enoyl => H+ + Glycerophosphoethanolamine + tetradecenoate  (cytosol_0)
   Genes: Flavobacterium_frigidarium_A8_bc54__testmultiplegenomes.RAST.CDS.3682

133. Phospholipase A2 (phosphatidate, n-C14:1) (periplasm) (rxn09146_c0), EC 3.1.1.4
   H2O + 1,2-ditetradec-7-enoyl-sn-glycerol 3-phosphate => H+ + tetradecenoate + 1-tetradec-7-enoyl-sn-glycerol 3-phosphate  (cytosol_0)
   Genes: Flavobacterium_frigidarium_A8_bc54__testmultiplegenomes.RAST.CDS.3962 or Flavobacterium_frigidarium_A8_bc54__testmultiplegenomes.RAST.CDS.3960

134. Lysophospholipase L1 (2-acylglycerophosphotidate, n-C14:1) (periplasm) (rxn08798_c0), EC 3.1.1.5
   H2O + 1-tetradec-7-enoyl-sn-glycerol 3-phosphate => 2 H+ + Glycerol-3-phosphate + tetradecenoate  (cytosol_0)
   Genes: Flavobacterium_frigidarium_A8_bc54__testmultiplegenomes.RAST.CDS.3682

135. Phospholipase A1 (phosphatidate, n-C14:1) (periplasm) (rxn09125_c0), EC 3.1.1.32
   H2O + 1,2-ditetradec-7-enoyl-sn-glycerol 3-phosphate => H+ + tetradecenoate + 2-tetradec-7-enoyl-sn-glycerol 3-phosphate  (cytosol_0)
   Genes: Flavobacterium_frigidarium_A8_bc54__testmultiplegenomes.RAST.CDS.3962 or Flavobacterium_frigidarium_A8_bc54__testmultiplegenomes.RAST.CDS.3960

136. Lysophospholipase L2 (2-acylglycerophosphotidate, n-C14:1) (rxn08819_c0), EC 3.1.1.5
   H2O + 2-tetradec-7-enoyl-sn-glycerol 3-phosphate => 2 H+ + Glycerol-3-phosphate + tetradecenoate  (cytosol_0)
   Genes: Flavobacterium_frigidarium_A8_bc54__testmultiplegenomes.RAST.CDS.3682

137. CDP-diacylglycerol synthetase (n-C12:0) (rxn08306_c0), EC 2.7.7.41
   CTP + 1,2-didodecanoyl-sn-glycerol 3-phosphate => PPi + H+ + CDP-1,2-didodecanoylglycerol  (cytosol_0)
   Genes: Flavobacterium_frigidarium_A8_bc54__testmultiplegenomes.RAST.CDS.3996

138. Phosphatidylserine syntase (n-C12:0) (rxn09205_c0), EC 2.7.8.8
   L-Serine + CDP-1,2-didodecanoylglycerol => CMP + 2 H+ + phosphatidylserine didodecanoyl  (cytosol_0)
   Genes: Flavobacterium_frigidarium_A8_bc54__testmultiplegenomes.RAST.CDS.1784 or Flavobacterium_frigidarium_A8_bc54__testmultiplegenomes.RAST.CDS.1785

139. Phosphatidylserine decarboxylase (n-C12:0) (rxn09197_c0), EC 4.1.1.65
   2 H+ + phosphatidylserine didodecanoyl => CO2 + phosphatidylethanolamine didodecanoyl  (cytosol_0)
   Genes: Flavobacterium_frigidarium_A8_bc54__testmultiplegenomes.RAST.CDS.3997

140. CDP-diacylglycerol synthetase (n-C16:1) (rxn08310_c0), EC 2.7.7.41
   CTP + 1,2-dihexadec-9-enoyl-sn-glycerol 3-phosphate => PPi + H+ + CDP-1,2-dihexadec-9-enoylglycerol  (cytosol_0)
   Genes: Flavobacterium_frigidarium_A8_bc54__testmultiplegenomes.RAST.CDS.3996

141. Phosphatidylserine syntase (n-C16:1) (rxn09209_c0), EC 2.7.8.8
   L-Serine + CDP-1,2-dihexadec-9-enoylglycerol => CMP + 2 H+ + phosphatidylserine dihexadec-9-enoyl  (cytosol_0)
   Genes: Flavobacterium_frigidarium_A8_bc54__testmultiplegenomes.RAST.CDS.1785 or Flavobacterium_frigidarium_A8_bc54__testmultiplegenomes.RAST.CDS.1784

142. Phosphatidylserine decarboxylase (n-C16:1) (rxn09201_c0), EC 4.1.1.65
   2 H+ + phosphatidylserine dihexadec-9-enoyl => CO2 + phosphatidylethanolamine dihexadec-9enoyl  (cytosol_0)
   Genes: Flavobacterium_frigidarium_A8_bc54__testmultiplegenomes.RAST.CDS.3997

143. anteisopentadecanoyl-CDPdiacylglycerol-serine O-phosphatidyltransferase (rxn10230_c0), EC 2.7.8.8
   L-Serine + CDP-1,2-dianteisopentadecanoylglycerol => CMP + 2 H+ + Dianteisopentadecanoylphosphatidylserine  (cytosol_0)
   Genes: Flavobacterium_frigidarium_A8_bc54__testmultiplegenomes.RAST.CDS.1785 or Flavobacterium_frigidarium_A8_bc54__testmultiplegenomes.RAST.CDS.1784

144. anteisopentadecanoyl-phosphatidylserine decarboxylase (rxn10236_c0), EC 4.1.1.65
   2 H+ + Dianteisopentadecanoylphosphatidylserine => CO2 + Dianteisopentadecanoylphosphatidylethanolamine  (cytosol_0)
   Genes: Flavobacterium_frigidarium_A8_bc54__testmultiplegenomes.RAST.CDS.3997

145. anteisoheptadecanoyl-CDPdiacylglycerol-serine O-phosphatidyltransferase (rxn10227_c0), EC 2.7.8.8
   L-Serine + CDP-1,2-dianteisoheptadecanoylglycerol => CMP + 2 H+ + Dianteisoheptadecanoylphosphatidylserine  (cytosol_0)
   Genes: Flavobacterium_frigidarium_A8_bc54__testmultiplegenomes.RAST.CDS.1784 or Flavobacterium_frigidarium_A8_bc54__testmultiplegenomes.RAST.CDS.1785

146. anteisoheptadecanoyl-phosphatidylserine decarboxylase (rxn10233_c0), EC 4.1.1.65
   2 H+ + Dianteisoheptadecanoylphosphatidylserine => CO2 + Dianteisoheptadecanoylphosphatidylethanolamine  (cytosol_0)
   Genes: Flavobacterium_frigidarium_A8_bc54__testmultiplegenomes.RAST.CDS.3997

147. isopentadecanoyl-CDPdiacylglycerol-serine O-phosphatidyltransferase (rxn10229_c0), EC 2.7.8.8
   L-Serine + CDP-1,2-diisopentadecanoylglycerol => CMP + 2 H+ + Diisopentadecanoylphosphatidylserine  (cytosol_0)
   Genes: Flavobacterium_frigidarium_A8_bc54__testmultiplegenomes.RAST.CDS.1785 or Flavobacterium_frigidarium_A8_bc54__testmultiplegenomes.RAST.CDS.1784

148. isopentadecanoyl-phosphatidylserine decarboxylase (rxn10235_c0), EC 4.1.1.65
   2 H+ + Diisopentadecanoylphosphatidylserine => CO2 + Diisopentadecanoylphosphatidylethanolamine  (cytosol_0)
   Genes: Flavobacterium_frigidarium_A8_bc54__testmultiplegenomes.RAST.CDS.3997

149. isoheptadecanoyl-CDPdiacylglycerol-serine O-phosphatidyltransferase (rxn10226_c0), EC 2.7.8.8
   L-Serine + CDP-1,2-diisoheptadecanoylglycerol => CMP + 2 H+ + Diisoheptadecanoylphosphatidylserine  (cytosol_0)
   Genes: Flavobacterium_frigidarium_A8_bc54__testmultiplegenomes.RAST.CDS.1785 or Flavobacterium_frigidarium_A8_bc54__testmultiplegenomes.RAST.CDS.1784

150. isoheptadecanoyl-phosphatidylserine decarboxylase (rxn10232_c0), EC 4.1.1.65
   2 H+ + Diisoheptadecanoylphosphatidylserine => CO2 + Diisoheptadecanoylphosphatidylethanolamine  (cytosol_0)
   Genes: Flavobacterium_frigidarium_A8_bc54__testmultiplegenomes.RAST.CDS.3997

151. DNA replication (rxn13783_c0)
   => DNA replication  (cytosol_0)
   Genes: Flavobacterium_frigidarium_A8_bc54__testmultiplegenomes.RAST.CDS.3117 or ((Flavobacterium_frigidarium_A8_bc54__testmultiplegenomes.RAST.CDS.99 or Flavobacterium_frigidarium_A8_bc54__testmultiplegenomes.RAST.CDS.98) and (Flavobacterium_frigidarium_A8_bc54__testmultiplegenomes.RAST.CDS.3876 or Flavobacterium_frigidarium_A8_bc54__testmultiplegenomes.RAST.CDS.3875) and (Flavobacterium_frigidarium_A8_bc54__testmultiplegenomes.RAST.CDS.991 or Flavobacterium_frigidarium_A8_bc54__testmultiplegenomes.RAST.CDS.993 or Flavobacterium_frigidarium_A8_bc54__testmultiplegenomes.RAST.CDS.992) and (Flavobacterium_frigidarium_A8_bc54__testmultiplegenomes.RAST.CDS.3024 or Flavobacterium_frigidarium_A8_bc54__testmultiplegenomes.RAST.CDS.3025) and (Flavobacterium_frigidarium_A8_bc54__testmultiplegenomes.RAST.CDS.2785 or Flavobacterium_frigidarium_A8_bc54__testmultiplegenomes.RAST.CDS.1087 or Flavobacterium_frigidarium_A8_bc54__testmultiplegenomes.RAST.CDS.454) and (Flavobacterium_frigidarium_A8_bc54__testmultiplegenomes.RAST.CDS.3154 or Flavobacterium_frigidarium_A8_bc54__testmultiplegenomes.RAST.CDS.3152) and Flavobacterium_frigidarium_A8_bc54__testmultiplegenomes.RAST.CDS.1317 and (Flavobacterium_frigidarium_A8_bc54__testmultiplegenomes.RAST.CDS.4449 or Flavobacterium_frigidarium_A8_bc54__testmultiplegenomes.RAST.CDS.4448) and (Flavobacterium_frigidarium_A8_bc54__testmultiplegenomes.RAST.CDS.4537 or Flavobacterium_frigidarium_A8_bc54__testmultiplegenomes.RAST.CDS.4536) and (Flavobacterium_frigidarium_A8_bc54__testmultiplegenomes.RAST.CDS.1295 or Flavobacterium_frigidarium_A8_bc54__testmultiplegenomes.RAST.CDS.1293 or Flavobacterium_frigidarium_A8_bc54__testmultiplegenomes.RAST.CDS.1296 or Flavobacterium_frigidarium_A8_bc54__testmultiplegenomes.RAST.CDS.1294 or Flavobacterium_frigidarium_A8_bc54__testmultiplegenomes.RAST.CDS.1297) and (Flavobacterium_frigidarium_A8_bc54__testmultiplegenomes.RAST.CDS.2532 or Flavobacterium_frigidarium_A8_bc54__testmultiplegenomes.RAST.CDS.2531)) or (Flavobacterium_frigidarium_A8_bc54__testmultiplegenomes.RAST.CDS.164 or Flavobacterium_frigidarium_A8_bc54__testmultiplegenomes.RAST.CDS.163)

152. aminopeptidase (rxn12637_c0), EC 3.4.13.18
   H2O + gly-asp-L <=> Glycine + L-Aspartate  (cytosol_0)
   Genes: Flavobacterium_frigidarium_A8_bc54__testmultiplegenomes.RAST.CDS.209 or (Flavobacterium_frigidarium_A8_bc54__testmultiplegenomes.RAST.CDS.1302 or Flavobacterium_frigidarium_A8_bc54__testmultiplegenomes.RAST.CDS.1301) or Flavobacterium_frigidarium_A8_bc54__testmultiplegenomes.RAST.CDS.2941

153. Gly-Phe aminopeptidase (rxn12846_c0), EC 3.4.11.2
   H2O + Gly-Phe <=> Glycine + L-Phenylalanine  (cytosol_0)
   Genes: Flavobacterium_frigidarium_A8_bc54__testmultiplegenomes.RAST.CDS.209 or (Flavobacterium_frigidarium_A8_bc54__testmultiplegenomes.RAST.CDS.1301 or Flavobacterium_frigidarium_A8_bc54__testmultiplegenomes.RAST.CDS.1302) or Flavobacterium_frigidarium_A8_bc54__testmultiplegenomes.RAST.CDS.2941

154. aminopeptidase (rxn12641_c0), EC 3.4.13.18
   H2O + L-alanylglycine <=> Glycine + L-Alanine  (cytosol_0)
   Genes: Flavobacterium_frigidarium_A8_bc54__testmultiplegenomes.RAST.CDS.209 or (Flavobacterium_frigidarium_A8_bc54__testmultiplegenomes.RAST.CDS.1302 or Flavobacterium_frigidarium_A8_bc54__testmultiplegenomes.RAST.CDS.1301) or Flavobacterium_frigidarium_A8_bc54__testmultiplegenomes.RAST.CDS.2941

155. Gly-Try aminopeptidase (rxn12847_c0), EC 3.4.11.2
   H2O + Gly-Tyr <=> Glycine + L-Tyrosine  (cytosol_0)
   Genes: Flavobacterium_frigidarium_A8_bc54__testmultiplegenomes.RAST.CDS.209 or (Flavobacterium_frigidarium_A8_bc54__testmultiplegenomes.RAST.CDS.1302 or Flavobacterium_frigidarium_A8_bc54__testmultiplegenomes.RAST.CDS.1301) or Flavobacterium_frigidarium_A8_bc54__testmultiplegenomes.RAST.CDS.2941

156. aminopeptidase (rxn12646_c0), EC 3.4.13.18
   H2O + Gly-Gln <=> Glycine + L-Glutamine  (cytosol_0)
   Genes: Flavobacterium_frigidarium_A8_bc54__testmultiplegenomes.RAST.CDS.209 or (Flavobacterium_frigidarium_A8_bc54__testmultiplegenomes.RAST.CDS.1301 or Flavobacterium_frigidarium_A8_bc54__testmultiplegenomes.RAST.CDS.1302) or Flavobacterium_frigidarium_A8_bc54__testmultiplegenomes.RAST.CDS.2941

157. Gly-Cys aminopeptidase (rxn12844_c0), EC 3.4.11.2
   H2O + Gly-Cys <=> Glycine + L-Cysteine  (cytosol_0)
   Genes: Flavobacterium_frigidarium_A8_bc54__testmultiplegenomes.RAST.CDS.209 or (Flavobacterium_frigidarium_A8_bc54__testmultiplegenomes.RAST.CDS.1301 or Flavobacterium_frigidarium_A8_bc54__testmultiplegenomes.RAST.CDS.1302) or Flavobacterium_frigidarium_A8_bc54__testmultiplegenomes.RAST.CDS.2941

158. methionyl aminopeptidase (rxn12634_c0)
   H2O + gly-glu-L <=> L-Glutamate + Glycine  (cytosol_0)
   Genes: Flavobacterium_frigidarium_A8_bc54__testmultiplegenomes.RAST.CDS.209 or (Flavobacterium_frigidarium_A8_bc54__testmultiplegenomes.RAST.CDS.1302 or Flavobacterium_frigidarium_A8_bc54__testmultiplegenomes.RAST.CDS.1301) or Flavobacterium_frigidarium_A8_bc54__testmultiplegenomes.RAST.CDS.2941

159. 10-Formyltetrahydrofolate:L-glutamate ligase (ADP-forming) (rxn01210_c0), EC 6.3.2.12, 6.3.2.17
   ATP + L-Glutamate + 10-Formyltetrahydrofolate => ADP + Phosphate + H+ + 10-Formyl-THF-L-glutamate  (cytosol_0)
   Genes: Flavobacterium_frigidarium_A8_bc54__testmultiplegenomes.RAST.CDS.1627 and Flavobacterium_frigidarium_A8_bc54__testmultiplegenomes.RAST.CDS.1627

160. methionyl aminopeptidase (rxn12640_c0)
   H2O + ala-L-glu-L <=> L-Glutamate + L-Alanine  (cytosol_0)
   Genes: Flavobacterium_frigidarium_A8_bc54__testmultiplegenomes.RAST.CDS.209 or (Flavobacterium_frigidarium_A8_bc54__testmultiplegenomes.RAST.CDS.1301 or Flavobacterium_frigidarium_A8_bc54__testmultiplegenomes.RAST.CDS.1302) or Flavobacterium_frigidarium_A8_bc54__testmultiplegenomes.RAST.CDS.2941

161. gamma glutamyltranspeptidase family protein (rxn02792_c0), EC 2.3.2.2
   L-Glutamate + H+ + L-3-Cyanoalanine => H2O + CO2 + gamma-Glutamyl-3-aminopropiononitrile  (cytosol_0)
   Genes: Flavobacterium_frigidarium_A8_bc54__testmultiplegenomes.RAST.CDS.2855 or Flavobacterium_frigidarium_A8_bc54__testmultiplegenomes.RAST.CDS.2856

162. methionyl aminopeptidase (rxn12644_c0)
   H2O + ala-L-Thr-L <=> L-Alanine + L-Threonine  (cytosol_0)
   Genes: Flavobacterium_frigidarium_A8_bc54__testmultiplegenomes.RAST.CDS.209 or (Flavobacterium_frigidarium_A8_bc54__testmultiplegenomes.RAST.CDS.1301 or Flavobacterium_frigidarium_A8_bc54__testmultiplegenomes.RAST.CDS.1302) or Flavobacterium_frigidarium_A8_bc54__testmultiplegenomes.RAST.CDS.2941

163. aminopeptidase (rxn12639_c0), EC 3.4.13.18
   H2O + Ala-Gln <=> L-Alanine + L-Glutamine  (cytosol_0)
   Genes: Flavobacterium_frigidarium_A8_bc54__testmultiplegenomes.RAST.CDS.209 or (Flavobacterium_frigidarium_A8_bc54__testmultiplegenomes.RAST.CDS.1302 or Flavobacterium_frigidarium_A8_bc54__testmultiplegenomes.RAST.CDS.1301) or Flavobacterium_frigidarium_A8_bc54__testmultiplegenomes.RAST.CDS.2941

164. aminopeptidase (rxn12633_c0), EC 3.4.13.18
   H2O + ala-L-asp-L <=> L-Alanine + L-Aspartate  (cytosol_0)
   Genes: Flavobacterium_frigidarium_A8_bc54__testmultiplegenomes.RAST.CDS.209 or (Flavobacterium_frigidarium_A8_bc54__testmultiplegenomes.RAST.CDS.1302 or Flavobacterium_frigidarium_A8_bc54__testmultiplegenomes.RAST.CDS.1301) or Flavobacterium_frigidarium_A8_bc54__testmultiplegenomes.RAST.CDS.2941

165. aminopeptidase (rxn12642_c0), EC 3.4.13.18
   H2O + Ala-His <=> L-Alanine + L-Histidine  (cytosol_0)
   Genes: Flavobacterium_frigidarium_A8_bc54__testmultiplegenomes.RAST.CDS.209 or (Flavobacterium_frigidarium_A8_bc54__testmultiplegenomes.RAST.CDS.1302 or Flavobacterium_frigidarium_A8_bc54__testmultiplegenomes.RAST.CDS.1301) or Flavobacterium_frigidarium_A8_bc54__testmultiplegenomes.RAST.CDS.2941

166. methionyl aminopeptidase (rxn12636_c0)
   H2O + H+ + met-L-ala-L <=> L-Alanine + L-Methionine  (cytosol_0)
   Genes: Flavobacterium_frigidarium_A8_bc54__testmultiplegenomes.RAST.CDS.209 or (Flavobacterium_frigidarium_A8_bc54__testmultiplegenomes.RAST.CDS.1301 or Flavobacterium_frigidarium_A8_bc54__testmultiplegenomes.RAST.CDS.1302) or Flavobacterium_frigidarium_A8_bc54__testmultiplegenomes.RAST.CDS.2941

167. aminopeptidase (rxn12635_c0), EC 3.4.13.18
   H2O + Gly-Met <=> Glycine + L-Methionine  (cytosol_0)
   Genes: Flavobacterium_frigidarium_A8_bc54__testmultiplegenomes.RAST.CDS.209 or (Flavobacterium_frigidarium_A8_bc54__testmultiplegenomes.RAST.CDS.1302 or Flavobacterium_frigidarium_A8_bc54__testmultiplegenomes.RAST.CDS.1301) or Flavobacterium_frigidarium_A8_bc54__testmultiplegenomes.RAST.CDS.2941

168. Gly-Leu aminopeptidase (rxn12845_c0), EC 3.4.11.2
   H2O + Gly-Leu <=> Glycine + L-Leucine  (cytosol_0)
   Genes: Flavobacterium_frigidarium_A8_bc54__testmultiplegenomes.RAST.CDS.209 or (Flavobacterium_frigidarium_A8_bc54__testmultiplegenomes.RAST.CDS.1302 or Flavobacterium_frigidarium_A8_bc54__testmultiplegenomes.RAST.CDS.1301) or Flavobacterium_frigidarium_A8_bc54__testmultiplegenomes.RAST.CDS.2941

169. methionyl aminopeptidase (rxn12645_c0)
   H2O + gly-asn-L <=> Glycine + L-Asparagine  (cytosol_0)
   Genes: Flavobacterium_frigidarium_A8_bc54__testmultiplegenomes.RAST.CDS.209 or (Flavobacterium_frigidarium_A8_bc54__testmultiplegenomes.RAST.CDS.1301 or Flavobacterium_frigidarium_A8_bc54__testmultiplegenomes.RAST.CDS.1302) or Flavobacterium_frigidarium_A8_bc54__testmultiplegenomes.RAST.CDS.2941

170. L phenylalanine tetrahydrobiopterin oxygen oxidoreductase4 hydroxylating (rxn04989_c0), EC 1.14.16.1
   O2 + L-Phenylalanine + Tetrahydrobiopterin => L-Tyrosine + 4a-Hydroxytetrahydrobiopterin  (cytosol_0)
   Genes: Flavobacterium_frigidarium_A8_bc54__testmultiplegenomes.RAST.CDS.61 or Flavobacterium_frigidarium_A8_bc54__testmultiplegenomes.RAST.CDS.60

171. Sulfate adenyltransferase (rxn09240_c0)
   H2O + ATP + GTP + Sulfate => Phosphate + PPi + GDP + H+ + APS  (cytosol_0)
   Genes: Flavobacterium_frigidarium_A8_bc54__testmultiplegenomes.RAST.CDS.1556 and (Flavobacterium_frigidarium_A8_bc54__testmultiplegenomes.RAST.CDS.1554 or Flavobacterium_frigidarium_A8_bc54__testmultiplegenomes.RAST.CDS.1553 or Flavobacterium_frigidarium_A8_bc54__testmultiplegenomes.RAST.CDS.1552)

172. AMP sulfite thioredoxin disulfide oxidoreductaseadenosine 5 phosphosulfate forming (rxn05256_c0), EC 1.8.4.10
   APS + trdrd => AMP + H+ + Sulfite + trdox  (cytosol_0)
   Genes: Flavobacterium_frigidarium_A8_bc54__testmultiplegenomes.RAST.CDS.1551

173. sulphite reductase (rxn05902_c0), EC 1.8.7.1
   3 H2O + H2S + 3 Oxidizedferredoxin <=> 6 H+ + Sulfite + 3 Reducedferredoxin  (cytosol_0)
   Genes: Flavobacterium_frigidarium_A8_bc54__testmultiplegenomes.RAST.CDS.1557 or Flavobacterium_frigidarium_A8_bc54__testmultiplegenomes.RAST.CDS.1558

174. hydrogen ferredoxin oxidoreductase (rxn05759_c0), EC 1.12.7.2, 1.12.99.-
   2 H+ + 2 Reducedferredoxin <=> 2 Oxidizedferredoxin + H2  (cytosol_0)
   Genes: (Flavobacterium_frigidarium_A8_bc54__testmultiplegenomes.RAST.CDS.1665 or Flavobacterium_frigidarium_A8_bc54__testmultiplegenomes.RAST.CDS.1666) or (Flavobacterium_frigidarium_A8_bc54__testmultiplegenomes.RAST.CDS.1998 or Flavobacterium_frigidarium_A8_bc54__testmultiplegenomes.RAST.CDS.2000 or Flavobacterium_frigidarium_A8_bc54__testmultiplegenomes.RAST.CDS.1997 or Flavobacterium_frigidarium_A8_bc54__testmultiplegenomes.RAST.CDS.1999) or (Flavobacterium_frigidarium_A8_bc54__testmultiplegenomes.RAST.CDS.1738 or Flavobacterium_frigidarium_A8_bc54__testmultiplegenomes.RAST.CDS.1739)

175. peptide-methionine:thioredoxin-disulfide S-oxidoreductase (rxn07438_c0), EC 1.8.4.12
   H2O + trdox + Peptide-L-methionine <=> trdrd + Peptide-L-methionine (R)-S-oxide  (cytosol_0)
   Genes: Flavobacterium_frigidarium_A8_bc54__testmultiplegenomes.RAST.CDS.2389 or Flavobacterium_frigidarium_A8_bc54__testmultiplegenomes.RAST.CDS.3208

176. O3 acetyl L serine thiosulfate 2 amino 2 carboxyethyltransferase reducing L cysteine forming (rxn05733_c0), EC 2.5.1.47, 2.5.1.49
   H2S2O3 + O-Acetyl-L-serine + trdrd => Acetate + H+ + Sulfite + L-Cysteine + trdox  (cytosol_0)
   Genes: Flavobacterium_frigidarium_A8_bc54__testmultiplegenomes.RAST.CDS.2256

177. hydrogen peroxide reductase (thioredoxin) (rxn09296_c0), EC 1.11.1.-
   H2O2 + trdrd => 2 H2O + trdox  (cytosol_0)
   Genes: Flavobacterium_frigidarium_A8_bc54__testmultiplegenomes.RAST.CDS.4111 or Flavobacterium_frigidarium_A8_bc54__testmultiplegenomes.RAST.CDS.4110

178. O-Succinylbenzoyl-CoA 1,4-dihydroxy-2-naphthoate-lyase (rxn02898_c0), EC 4.1.3.36
   Succinylbenzoyl-CoA => CoA + 1-4-Dihydroxy-2-naphthoate  (cytosol_0)
   Genes: Flavobacterium_frigidarium_A8_bc54__testmultiplegenomes.RAST.CDS.3412 or Flavobacterium_frigidarium_A8_bc54__testmultiplegenomes.RAST.CDS.3411

179. Lactose galactohydrolase (rxn00816_c0), EC 3.2.1.108, 3.2.1.23
   H2O + LACT <=> D-Glucose + Galactose  (cytosol_0)
   Genes: Flavobacterium_frigidarium_A8_bc54__testmultiplegenomes.RAST.CDS.1932 or Flavobacterium_frigidarium_A8_bc54__testmultiplegenomes.RAST.CDS.1945 or Flavobacterium_frigidarium_A8_bc54__testmultiplegenomes.RAST.CDS.1934 or Flavobacterium_frigidarium_A8_bc54__testmultiplegenomes.RAST.CDS.1931 or Flavobacterium_frigidarium_A8_bc54__testmultiplegenomes.RAST.CDS.1933 or Flavobacterium_frigidarium_A8_bc54__testmultiplegenomes.RAST.CDS.1946

180. D glucose aldose ketose isomerase (rxn00223_c0), EC 5.3.1.5
   D-Glucose <=> D-Fructose  (cytosol_0)
   Genes: Flavobacterium_frigidarium_A8_bc54__testmultiplegenomes.RAST.CDS.3749 or Flavobacterium_frigidarium_A8_bc54__testmultiplegenomes.RAST.CDS.3750 or Flavobacterium_frigidarium_A8_bc54__testmultiplegenomes.RAST.CDS.3748

181. ATP:D-fructose 6-phosphotransferase (rxn00547_c0), EC 2.7.1.1, 2.7.1.4
   ATP + D-Fructose => ADP + H+ + D-fructose-6-phosphate  (cytosol_0)
   Genes: Flavobacterium_frigidarium_A8_bc54__testmultiplegenomes.RAST.CDS.343 or Flavobacterium_frigidarium_A8_bc54__testmultiplegenomes.RAST.CDS.2965 or Flavobacterium_frigidarium_A8_bc54__testmultiplegenomes.RAST.CDS.2964

182. Methyltransferase (rxn11944_c0), EC 2.1.1.-
   S-Adenosyl-L-methionine + Tetrahydropteroyltri-L-glutamate => S-Adenosyl-homocysteine + H+ + 5-Methyltetrahydropteroyltri-L-glutamate  (cytosol_0)
   Genes: Flavobacterium_frigidarium_A8_bc54__testmultiplegenomes.RAST.CDS.478 or Flavobacterium_frigidarium_A8_bc54__testmultiplegenomes.RAST.CDS.479

183. diacylglycerol kinase (n-C14:1) (rxn08296_c0), EC 2.7.1.107
   ATP + 1,2-Diacyl-sn-glycerol ditetradec-7-enoyl => ADP + 1,2-ditetradec-7-enoyl-sn-glycerol 3-phosphate  (cytosol_0)
   Genes: Flavobacterium_frigidarium_A8_bc54__testmultiplegenomes.RAST.CDS.2438

184. anteisoheptadecanoyl-Diacylglycerol kinase (rxn10254_c0), EC 2.7.1.107
   ATP + 1,2-Dianteisoheptadecanoyl-sn-glycerol <=> ADP + 1,2-dianteisoheptadecanoyl-sn-glycerol 3-phosphate  (cytosol_0)
   Genes: Flavobacterium_frigidarium_A8_bc54__testmultiplegenomes.RAST.CDS.2438

185. anteisoheptadecanoyl-phosphatidate cytidylyltransferase (rxn10221_c0), EC 2.7.7.41
   CTP + 1,2-dianteisoheptadecanoyl-sn-glycerol 3-phosphate => PPi + H+ + CDP-1,2-dianteisoheptadecanoylglycerol  (cytosol_0)
   Genes: Flavobacterium_frigidarium_A8_bc54__testmultiplegenomes.RAST.CDS.3996

186. 6-methyl-trans-oct-2-enoyl-ACP:NAD+ oxidoreductase (A-specific) (rxn05434_c0), EC 1.3.1.0
   NADH + H+ + 6-methyl-trans-oct-2-enoyl-ACP => NAD + 6-methyl-octanoyl-ACP  (cytosol_0)
   Genes: Flavobacterium_frigidarium_A8_bc54__testmultiplegenomes.RAST.CDS.3844

187. 5-methyl-3-hydroxy-hexanoyl-ACP hydro-lyase (rxn05386_c0), EC 4.2.1.0
   5-methyl-3-hydroxy-hexanoyl-ACP <=> H2O + 5-methyl-trans-hex-2-enoyl-ACP  (cytosol_0)
   Genes: Flavobacterium_frigidarium_A8_bc54__testmultiplegenomes.RAST.CDS.2892 or Flavobacterium_frigidarium_A8_bc54__testmultiplegenomes.RAST.CDS.3123

188. 5-methyl-trans-hex-2-enoyl-ACP:NAD+ oxidoreductase (A-specific) (rxn05439_c0), EC 1.3.1.0
   NADH + H+ + 5-methyl-trans-hex-2-enoyl-ACP => NAD + 5-methyl-hexanoyl-ACP  (cytosol_0)
   Genes: Flavobacterium_frigidarium_A8_bc54__testmultiplegenomes.RAST.CDS.3844

189. Phospholipase A2 (phosphatidylglycerol, n-C14:1) (periplasm) (rxn09160_c0), EC 3.1.1.4
   H2O + Phosphatidylglycerol ditetradec-7-enoyl => H+ + tetradecenoate + 1-Acyl-sn-glycero-3-phosphoglycerol tetradec-7-enoyl  (cytosol_0)
   Genes: Flavobacterium_frigidarium_A8_bc54__testmultiplegenomes.RAST.CDS.3960 or Flavobacterium_frigidarium_A8_bc54__testmultiplegenomes.RAST.CDS.3962

190. 7-methyl-3-hydroxy-octanoyl-ACP hydro-lyase (rxn05390_c0), EC 4.2.1.0
   7-methyl-3-hydroxy-octanoyl-ACP <=> H2O + 7-methyl-trans-oct-2-enoyl-ACP  (cytosol_0)
   Genes: Flavobacterium_frigidarium_A8_bc54__testmultiplegenomes.RAST.CDS.3123 or Flavobacterium_frigidarium_A8_bc54__testmultiplegenomes.RAST.CDS.2892

191. 7-methyl-trans-oct-2-enoyl-ACP:NAD+ oxidoreductase (A-specific) (rxn05440_c0), EC 1.3.1.0
   NADH + H+ + 7-methyl-trans-oct-2-enoyl-ACP => NAD + 7-methyl-octanoyl-ACP  (cytosol_0)
   Genes: Flavobacterium_frigidarium_A8_bc54__testmultiplegenomes.RAST.CDS.3844

192. 12-methyl-trans-tetra-dec-2-enoyl-ACP:NAD+ oxidoreductase (A-specific) (rxn05437_c0), EC 1.3.1.0
   NADH + H+ + 12-methyl-trans-tetra-dec-2-enoyl-ACP => NAD + 12-methyl-tetra-decanoyl-ACP  (cytosol_0)
   Genes: Flavobacterium_frigidarium_A8_bc54__testmultiplegenomes.RAST.CDS.3844

193. dihydroorotic acid (menaquinone-8) (rxn08336_c0), EC 1.3.3.1
   S-Dihydroorotate + Menaquinone 8 => Orotate + Menaquinol 8  (cytosol_0)
   Genes: Flavobacterium_frigidarium_A8_bc54__testmultiplegenomes.RAST.CDS.4302

194. UTP pyruvate 2 O phosphotransferase (rxn00460_c0), EC 2.7.1.40
   Pyruvate + UTP => UDP + Phosphoenolpyruvate + H+  (cytosol_0)
   Genes: Flavobacterium_frigidarium_A8_bc54__testmultiplegenomes.RAST.CDS.702

195. arsenate reductase (rxn08171_c0)
   2 GSH + H+ + Arsenate <=> H2O + Oxidized glutathione + Arsenite  (cytosol_0)
   Genes: Flavobacterium_frigidarium_A8_bc54__testmultiplegenomes.RAST.CDS.755

196. ATP L selenomethione S adenosyltransferase (rxn03264_c0), EC 2.5.1.6
   H2O + ATP + Selenomethionine => Phosphate + PPi + H+ + Se-Adenosylselenomethionine  (cytosol_0)
   Genes: Flavobacterium_frigidarium_A8_bc54__testmultiplegenomes.RAST.CDS.1537

197. (S)-Malate:oxygen oxidoreductase (rxn00264_c0), EC 1.1.3.3
   O2 + L-Malate => H2O2 + Oxaloacetate  (cytosol_0)
   Genes: Flavobacterium_frigidarium_A8_bc54__testmultiplegenomes.RAST.CDS.4033

198. NAD kinase (dTTP) (rxn10060_c0), EC 2.7.1.23
   NAD + TTP => NADP + H+ + dTDP  (cytosol_0)
   Genes: Flavobacterium_frigidarium_A8_bc54__testmultiplegenomes.RAST.CDS.290 or Flavobacterium_frigidarium_A8_bc54__testmultiplegenomes.RAST.CDS.292 or Flavobacterium_frigidarium_A8_bc54__testmultiplegenomes.RAST.CDS.291

199. methionyl aminopeptidase (rxn12638_c0)
   H2O + gly-pro-L => Glycine + L-Proline  (cytosol_0)
   Genes: Flavobacterium_frigidarium_A8_bc54__testmultiplegenomes.RAST.CDS.209 or (Flavobacterium_frigidarium_A8_bc54__testmultiplegenomes.RAST.CDS.1302 or Flavobacterium_frigidarium_A8_bc54__testmultiplegenomes.RAST.CDS.1301) or Flavobacterium_frigidarium_A8_bc54__testmultiplegenomes.RAST.CDS.2941

200. FACOAL150(anteiso) (rxn05248_c0), EC 6.2.1.3
   ATP + CoA + fa4 => PPi + AMP + fa4coa  (cytosol_0)
   Genes: Flavobacterium_frigidarium_A8_bc54__testmultiplegenomes.RAST.CDS.2299 or Flavobacterium_frigidarium_A8_bc54__testmultiplegenomes.RAST.CDS.2298

201. anteisopentadecanoyl-1-acylglycerol-3-phosphate O-acyltransferase (rxn10218_c0), EC 2.3.1.51
   fa4coa + 1-anteisopentadecanoyl-sn-glycerol 3-phosphate => CoA + H+ + 1,2-dianteisopentadecanoyl-sn-glycerol 3-phosphate  (cytosol_0)
   Genes: Flavobacterium_frigidarium_A8_bc54__testmultiplegenomes.RAST.CDS.488

202. anteisopentadecanoyl-phosphatidate cytidylyltransferase (rxn10224_c0), EC 2.7.7.41
   CTP + 1,2-dianteisopentadecanoyl-sn-glycerol 3-phosphate => PPi + H+ + CDP-1,2-dianteisopentadecanoylglycerol  (cytosol_0)
   Genes: Flavobacterium_frigidarium_A8_bc54__testmultiplegenomes.RAST.CDS.3996

203. anteisopentadecanoyl-Diacylglycerol kinase (rxn10257_c0), EC 2.7.1.107
   ATP + 1,2-Dianteisopentadecanoyl-sn-glycerol <=> ADP + 1,2-dianteisopentadecanoyl-sn-glycerol 3-phosphate  (cytosol_0)
   Genes: Flavobacterium_frigidarium_A8_bc54__testmultiplegenomes.RAST.CDS.2438

204. isopentadecanoyl-Diacylglycerol kinase (rxn10256_c0), EC 2.7.1.107
   ATP + 1,2-Diisopentadecanoyl-sn-glycerol <=> ADP + 1,2-diisopentadecanoyl-sn-glycerol 3-phosphate  (cytosol_0)
   Genes: Flavobacterium_frigidarium_A8_bc54__testmultiplegenomes.RAST.CDS.2438

205. isopentadecanoyl-phosphatidate cytidylyltransferase (rxn10223_c0), EC 2.7.7.41
   CTP + 1,2-diisopentadecanoyl-sn-glycerol 3-phosphate => PPi + H+ + CDP-1,2-diisopentadecanoylglycerol  (cytosol_0)
   Genes: Flavobacterium_frigidarium_A8_bc54__testmultiplegenomes.RAST.CDS.3996

206. 8-methyl-trans-dec-2-enoyl-ACP:NAD+ oxidoreductase (A-specific) (rxn05435_c0), EC 1.3.1.0
   NADH + H+ + 8-methyl-trans-dec-2-enoyl-ACP => NAD + 8-methyl-decanoyl-ACP  (cytosol_0)
   Genes: Flavobacterium_frigidarium_A8_bc54__testmultiplegenomes.RAST.CDS.3844

207. diacylglycerol kinase (n-C16:0) (rxn08297_c0), EC 2.7.1.107
   ATP + 1,2-Diacyl-sn-glycerol dihexadecanoyl => ADP + 1,2-dihexadecanoyl-sn-glycerol 3-phosphate  (cytosol_0)
   Genes: Flavobacterium_frigidarium_A8_bc54__testmultiplegenomes.RAST.CDS.2438

208. 14-methyl-trans-pentadec-2-enoyl-ACP:NAD+ oxidoreductase (A-specific) (rxn05450_c0), EC 1.3.1.0
   NADH + H+ + 14-methyl-trans-pentadec-2-enoyl-ACP => NAD + 14-methyl-pentadecanoyl-ACP  (cytosol_0)
   Genes: Flavobacterium_frigidarium_A8_bc54__testmultiplegenomes.RAST.CDS.3844

209. 13-methyl-trans-tetra-dec-2-enoyl-ACP:NAD+ oxidoreductase (A-specific) (rxn05443_c0), EC 1.3.1.0
   NADH + H+ + 13-methyl-trans-tetra-dec-2-enoyl-ACP => NAD + 13-methyl-tetra-decanoyl-ACP  (cytosol_0)
   Genes: Flavobacterium_frigidarium_A8_bc54__testmultiplegenomes.RAST.CDS.3844

210. 10-methyl-trans-undec-2-enoyl-ACP:NAD+ oxidoreductase (A-specific) (rxn05448_c0), EC 1.3.1.0
   NADH + H+ + 10-methyl-trans-undec-2-enoyl-ACP => NAD + 10-methyl-undecanoyl-ACP  (cytosol_0)
   Genes: Flavobacterium_frigidarium_A8_bc54__testmultiplegenomes.RAST.CDS.3844

211. 6-methyl-trans-hept-2-enoyl-ACP:NAD+ oxidoreductase (A-specific) (rxn05446_c0), EC 1.3.1.0
   NADH + H+ + 6-methyl-trans-hept-2-enoyl-ACP => NAD + 6-methyl-heptanoyl-ACP  (cytosol_0)
   Genes: Flavobacterium_frigidarium_A8_bc54__testmultiplegenomes.RAST.CDS.3844

212. 11-methyl-3-hydroxy-dodecanoyl-ACP hydro-lyase (rxn05398_c0), EC 4.2.1.0
   11-methyl-3-hydroxy-dodecanoyl-ACP <=> H2O + 11-methyl-trans-dodec-2-enoyl-ACP  (cytosol_0)
   Genes: Flavobacterium_frigidarium_A8_bc54__testmultiplegenomes.RAST.CDS.3123 or Flavobacterium_frigidarium_A8_bc54__testmultiplegenomes.RAST.CDS.2892

213. 11-methyl-trans-dodec-2-enoyl-ACP:NAD+ oxidoreductase (A-specific) (rxn05442_c0), EC 1.3.1.0
   NADH + H+ + 11-methyl-trans-dodec-2-enoyl-ACP => NAD + 11-methyl-dodecanoyl-ACP  (cytosol_0)
   Genes: Flavobacterium_frigidarium_A8_bc54__testmultiplegenomes.RAST.CDS.3844

214. guanylate kinase (GMP:dATP) (rxn09562_c0)
   H+ + dATP + GMP <=> GDP + dADP  (cytosol_0)
   Genes: Flavobacterium_frigidarium_A8_bc54__testmultiplegenomes.RAST.CDS.759

215. RNA transcription (rxn13784_c0)
   => RNA transcription  (cytosol_0)
   Genes: Flavobacterium_frigidarium_A8_bc54__testmultiplegenomes.RAST.CDS.2278 and Flavobacterium_frigidarium_A8_bc54__testmultiplegenomes.RAST.CDS.127 and Flavobacterium_frigidarium_A8_bc54__testmultiplegenomes.RAST.CDS.1004 and Flavobacterium_frigidarium_A8_bc54__testmultiplegenomes.RAST.CDS.369 and (Flavobacterium_frigidarium_A8_bc54__testmultiplegenomes.RAST.CDS.4587 or Flavobacterium_frigidarium_A8_bc54__testmultiplegenomes.RAST.CDS.4586 or Flavobacterium_frigidarium_A8_bc54__testmultiplegenomes.RAST.CDS.4589 or Flavobacterium_frigidarium_A8_bc54__testmultiplegenomes.RAST.CDS.4584 or Flavobacterium_frigidarium_A8_bc54__testmultiplegenomes.RAST.CDS.4585 or Flavobacterium_frigidarium_A8_bc54__testmultiplegenomes.RAST.CDS.4590) and (Flavobacterium_frigidarium_A8_bc54__testmultiplegenomes.RAST.CDS.4587 or Flavobacterium_frigidarium_A8_bc54__testmultiplegenomes.RAST.CDS.4586 or Flavobacterium_frigidarium_A8_bc54__testmultiplegenomes.RAST.CDS.4589 or Flavobacterium_frigidarium_A8_bc54__testmultiplegenomes.RAST.CDS.4585 or Flavobacterium_frigidarium_A8_bc54__testmultiplegenomes.RAST.CDS.4584 or Flavobacterium_frigidarium_A8_bc54__testmultiplegenomes.RAST.CDS.4590) and Flavobacterium_frigidarium_A8_bc54__testmultiplegenomes.RAST.CDS.700 and (Flavobacterium_frigidarium_A8_bc54__testmultiplegenomes.RAST.CDS.1735 or Flavobacterium_frigidarium_A8_bc54__testmultiplegenomes.RAST.CDS.1736)